Protein modification > targeting peptide maturation > mitochondrion
Selaginella moellendorffii, MapMan bin assignment (PLAZA 5.0)

Identifier: 18.11.2
Parent bin: Protein modification > targeting peptide maturation
Child terms with annotated genes: Protein modification > targeting peptide maturation > mitochondrion > IMP inner mitochondrial membrane signal peptidase heterodimer (2); Protein modification > targeting peptide maturation > mitochondrion > MPP mitochondrial signal peptidase heterodimer (3); Protein modification > targeting peptide maturation > mitochondrion > preprotein processing peptidase (ICP55) (2); Protein modification > targeting peptide maturation > mitochondrion > mitochondrial intermediate peptidase (OCT1/MIP) (1); Protein modification > targeting peptide maturation > mitochondrion > preprotein processing peptidase (ATP23) (1); Protein modification > targeting peptide maturation > mitochondrion > targeting peptid degrading peptidase (PreP) (1)

Protein modification > targeting peptide maturation > mitochondrion > IMP inner mitochondrial membrane signal peptidase heterodimer (2):
SMO117G0314 SMO347G0008

Protein modification > targeting peptide maturation > mitochondrion > MPP mitochondrial signal peptidase heterodimer (3):
SMO117G0298, SMO184G0012, SMO337G0115

Protein modification > targeting peptide maturation > mitochondrion > preprotein processing peptidase (ICP55) (2):
SMO358G0241, SMO119G0363

Protein modification > targeting peptide maturation > mitochondrion > mitochondrial intermediate peptidase (OCT1/MIP) (1):
- SMO172G0186

Protein modification > targeting peptide maturation > mitochondrion > preprotein processing peptidase (ATP23) (1):
SMO339G0056

Protein modification > targeting peptide maturation > mitochondrion > targeting peptid degrading peptidase (PreP) (1):
- SMO169G0211
